L-histidine biosynthesis in Agrobacterium oryzihabitans

Class: Amino-acid biosynthesis. Proteins placed by automatic annotation (unreviewed entries).

Sub-pathway: L-histidine from 5-phospho-alpha-D-ribose 1-diphosphate
Step 1 of 9: ATP phosphoribosyltransferase (EC 2.4.2.17). Genes: hisG (G3A56_07695, A0A7L5BGM7)
  1-(5-phospho-beta-D-ribosyl)-ATP + diphosphate = 5-phospho-alpha-D-ribose 1-diphosphate + ATP [RHEA:18473]
Step 2 of 9: phosphoribosyl-ATP diphosphatase (EC 3.6.1.31). Genes: hisE (G3A56_11425, A0A7L5BI54)
  1-(5-phospho-beta-D-ribosyl)-ATP + H2O = 1-(5-phospho-beta-D-ribosyl)-5'-AMP + diphosphate + H(+) [RHEA:22828]
Step 3 of 9: phosphoribosyl-AMP cyclohydrolase (EC 3.5.4.19); phosphoribosyl-ATP diphosphatase (EC 3.6.1.31). Genes: hisI (G3A56_01340, A0A7L5BD66)
  1-(5-phospho-beta-D-ribosyl)-5'-AMP + H2O = 1-(5-phospho-beta-D-ribosyl)-5-[(5-phospho-beta-D-ribosylamino)methylideneamino]imidazole-4-carboxamide [RHEA:20049]
  1-(5-phospho-beta-D-ribosyl)-ATP + H2O = 1-(5-phospho-beta-D-ribosyl)-5'-AMP + diphosphate + H(+) [RHEA:22828]
Step 4 of 9: 1-(5-phosphoribosyl)-5-[(5-phosphoribosylamino)methylideneamino]imidazole-4-carboxamide isomerase (EC 5.3.1.16). Genes: hisA (G3A56_11415, A0A7L5BIC2)
  1-(5-phospho-beta-D-ribosyl)-5-[(5-phospho-beta-D-ribosylamino)methylideneamino]imidazole-4-carboxamide = 5-[(5-phospho-1-deoxy-D-ribulos-1-ylimino)methylamino]-1-(5-phospho-beta-D-ribosyl)imidazole-4-carboxamide [RHEA:15469]
Step 5 of 9: imidazole glycerol-phosphate synthase (EC 4.3.2.10). Genes: hisF (G3A56_11420, A0A7L5BI52)
  5-[(5-phospho-1-deoxy-D-ribulos-1-ylimino)methylamino]-1-(5-phospho-beta-D-ribosyl)imidazole-4-carboxamide + L-glutamine = D-erythro-1-(imidazol-4-yl)glycerol 3-phosphate + 5-amino-1-(5-phospho-beta-D-ribosyl)imidazole-4-carboxamide + L-glutamate + H(+) [RHEA:24793]
Step 5 of 9: imidazole glycerol-phosphate synthase (EC 4.3.2.10); glutaminase (EC 3.5.1.2). Genes: hisH (G3A56_11410, A0A7L5BI77)
  5-[(5-phospho-1-deoxy-D-ribulos-1-ylimino)methylamino]-1-(5-phospho-beta-D-ribosyl)imidazole-4-carboxamide + L-glutamine = D-erythro-1-(imidazol-4-yl)glycerol 3-phosphate + 5-amino-1-(5-phospho-beta-D-ribosyl)imidazole-4-carboxamide + L-glutamate + H(+) [RHEA:24793]
  L-glutamine + H2O = L-glutamate + NH4(+) [RHEA:15889]
Step 6 of 9: imidazoleglycerol-phosphate dehydratase (EC 4.2.1.19). Genes: hisB (G3A56_11400, A0A7L5BIE3)
  D-erythro-1-(imidazol-4-yl)glycerol 3-phosphate = 3-(imidazol-4-yl)-2-oxopropyl phosphate + H2O [RHEA:11040]
Step 7 of 9: histidinol-phosphate transaminase (EC 2.6.1.9). Genes: hisC (G3A56_19845, A0A7L5BMR1)
  L-histidinol phosphate + 2-oxoglutarate = 3-(imidazol-4-yl)-2-oxopropyl phosphate + L-glutamate [RHEA:23744]
Step 9 of 9: histidinol dehydrogenase (EC 1.1.1.23). Genes: hisD (G3A56_08390, A0A7L5BGR2)
  L-histidinol + 2 NAD(+) + H2O = L-histidine + 2 NADH + 3 H(+) [RHEA:20641]

Not placed at a step:
Other members. Genes: hisZ (G3A56_07700, A0A7L5BG68)
